MapMan bin: Phytohormone action > gibberellin > perception and signal transduction
Species: Olea europaea
Database: MapMan bin assignment (PLAZA 5.0)
Identifier: 11.6.2
Parent bin: Phytohormone action > gibberellin
Child terms with annotated genes: Phytohormone action > gibberellin > perception and signal transduction > receptor protein (GID1) (4); Phytohormone action > gibberellin > perception and signal transduction > signal transducer (DELLA) (6); Phytohormone action > gibberellin > perception and signal transduction > substrate adaptor of SCF ubiquitin ligase (SLY) (6)

Phytohormone action > gibberellin > perception and signal transduction > receptor protein (GID1) (4):
Oeu047905.1 Oeu047479.1 Oeu019675.1 Oeu002694.1

Phytohormone action > gibberellin > perception and signal transduction > signal transducer (DELLA) (6):
- Oeu009265.1
- Oeu011973.1
- Oeu014052.2
- Oeu035253.1
- Oeu058794.2
- Oeu059632.1

Phytohormone action > gibberellin > perception and signal transduction > substrate adaptor of SCF ubiquitin ligase (SLY) (6):
- Oeu029969.1
- Oeu022879.1
- Oeu021393.1
- Oeu064360.1
- Oeu057260.2
- Oeu015964.1
